# Carubv10020636m.g targets

Organism: Capsella rubella
Source: PlantRegMap
Method: promoter scan with the factor's binding motif, no further support

Genes with the motif in their promoter (1272):
Carubv10009305m.g Carubv10003013m.g Carubv10021622m.g Carubv10016308m.g Carubv10021699m.g Carubv10003624m.g Carubv10025205m.g Carubv10028288m.g Carubv10002120m.g Carubv10015629m.g Carubv10016662m.g Carubv10018525m.g Carubv10026488m.g Carubv10025791m.g Carubv10012444m.g Carubv10011867m.g Carubv10019111m.g Carubv10005359m.g Carubv10008395m.g Carubv10023350m.g Carubv10005162m.g Carubv10014489m.g Carubv10004439m.g Carubv10017191m.g Carubv10022067m.g
Carubv10002114m.g Carubv10020756m.g Carubv10013770m.g Carubv10003789m.g Carubv10021264m.g Carubv10024145m.g Carubv10028699m.g Carubv10009229m.g Carubv10018742m.g Carubv10012826m.g Carubv10006719m.g Carubv10007011m.g Carubv10006350m.g Carubv10019577m.g Carubv10025425m.g Carubv10010465m.g Carubv10002723m.g Carubv10006967m.g Carubv10028314m.g Carubv10007758m.g Carubv10011820m.g Carubv10003050m.g Carubv10015107m.g Carubv10021082m.g Carubv10015882m.g
Carubv10020607m.g Carubv10012714m.g Carubv10025561m.g Carubv10000389m.g Carubv10017637m.g Carubv10008057m.g Carubv10006025m.g Carubv10002922m.g Carubv10024561m.g Carubv10020033m.g Carubv10015822m.g Carubv10021446m.g Carubv10023525m.g Carubv10000332m.g Carubv10006757m.g Carubv10011863m.g Carubv10000193m.g Carubv10022052m.g Carubv10020292m.g Carubv10011424m.g Carubv10010499m.g Carubv10006832m.g Carubv10012693m.g Carubv10027733m.g Carubv10016814m.g
Carubv10018862m.g Carubv10010797m.g Carubv10022045m.g Carubv10018431m.g Carubv10004337m.g Carubv10026738m.g Carubv10015504m.g Carubv10019608m.g Carubv10022012m.g Carubv10015070m.g Carubv10022366m.g Carubv10010182m.g Carubv10023735m.g Carubv10001023m.g Carubv10006824m.g Carubv10001377m.g Carubv10017193m.g Carubv10008108m.g Carubv10007639m.g Carubv10010852m.g Carubv10013360m.g Carubv10021414m.g Carubv10018612m.g Carubv10000386m.g Carubv10004806m.g
Carubv10028404m.g Carubv10028324m.g Carubv10017101m.g Carubv10018568m.g Carubv10006047m.g Carubv10015033m.g Carubv10011149m.g Carubv10027459m.g Carubv10019461m.g Carubv10019195m.g Carubv10011045m.g Carubv10018985m.g Carubv10022410m.g Carubv10003335m.g Carubv10022773m.g Carubv10013896m.g Carubv10003255m.g Carubv10024812m.g Carubv10000661m.g Carubv10020999m.g Carubv10020819m.g Carubv10024350m.g Carubv10024127m.g Carubv10018959m.g Carubv10018725m.g
Carubv10015296m.g Carubv10028164m.g Carubv10015509m.g Carubv10022753m.g Carubv10001833m.g Carubv10015577m.g Carubv10003306m.g Carubv10019145m.g Carubv10021886m.g Carubv10027150m.g Carubv10007611m.g Carubv10009744m.g Carubv10026959m.g Carubv10005471m.g Carubv10027954m.g Carubv10014278m.g Carubv10007312m.g Carubv10019479m.g Carubv10011584m.g Carubv10021654m.g Carubv10025667m.g Carubv10000298m.g Carubv10019892m.g Carubv10021391m.g Carubv10020431m.g
Carubv10016877m.g Carubv10021769m.g Carubv10003570m.g Carubv10007057m.g Carubv10004670m.g Carubv10016569m.g Carubv10022467m.g Carubv10003969m.g Carubv10015253m.g Carubv10006628m.g Carubv10007380m.g Carubv10002582m.g Carubv10028648m.g Carubv10011071m.g Carubv10019075m.g Carubv10016282m.g Carubv10021443m.g Carubv10022541m.g Carubv10027479m.g Carubv10027947m.g Carubv10027506m.g Carubv10006205m.g Carubv10000604m.g Carubv10019976m.g Carubv10028534m.g
Carubv10002216m.g Carubv10002992m.g Carubv10020477m.g Carubv10001940m.g Carubv10014964m.g Carubv10006504m.g Carubv10001287m.g Carubv10025437m.g Carubv10027612m.g Carubv10025089m.g Carubv10027967m.g Carubv10011132m.g Carubv10001916m.g Carubv10019834m.g Carubv10011782m.g Carubv10006564m.g Carubv10015345m.g Carubv10025343m.g Carubv10014940m.g Carubv10025107m.g Carubv10022791m.g Carubv10014553m.g Carubv10012323m.g Carubv10003601m.g Carubv10025324m.g
Carubv10013290m.g Carubv10009407m.g Carubv10011081m.g Carubv10009538m.g Carubv10012905m.g Carubv10021568m.g Carubv10026720m.g Carubv10003518m.g Carubv10028183m.g Carubv10015064m.g Carubv10018402m.g Carubv10009480m.g Carubv10000179m.g Carubv10016208m.g Carubv10002951m.g Carubv10012265m.g Carubv10023227m.g Carubv10011814m.g Carubv10019102m.g Carubv10018406m.g Carubv10018707m.g Carubv10019056m.g Carubv10018715m.g Carubv10028602m.g Carubv10012055m.g
Carubv10028409m.g Carubv10028447m.g Carubv10015278m.g Carubv10007651m.g Carubv10022210m.g Carubv10002467m.g Carubv10021980m.g Carubv10019004m.g Carubv10026889m.g Carubv10026326m.g Carubv10021826m.g Carubv10015791m.g Carubv10024897m.g Carubv10028091m.g Carubv10028476m.g Carubv10025616m.g Carubv10020415m.g Carubv10016423m.g Carubv10019084m.g Carubv10022618m.g Carubv10018913m.g Carubv10021084m.g Carubv10018640m.g Carubv10027530m.g Carubv10020456m.g
Carubv10000810m.g Carubv10020389m.g Carubv10023371m.g Carubv10013885m.g Carubv10028014m.g Carubv10020379m.g Carubv10010431m.g Carubv10014346m.g Carubv10003903m.g Carubv10028335m.g Carubv10002020m.g Carubv10006706m.g Carubv10002245m.g Carubv10010693m.g Carubv10002557m.g Carubv10022226m.g Carubv10027844m.g Carubv10003263m.g Carubv10017676m.g Carubv10004228m.g Carubv10014890m.g Carubv10020993m.g Carubv10023661m.g Carubv10023777m.g Carubv10023220m.g
Carubv10022707m.g Carubv10028495m.g Carubv10026123m.g Carubv10000507m.g Carubv10024312m.g Carubv10026999m.g Carubv10007869m.g Carubv10002559m.g Carubv10008322m.g Carubv10019238m.g Carubv10020262m.g Carubv10008667m.g Carubv10028134m.g Carubv10022408m.g Carubv10010990m.g Carubv10014755m.g Carubv10013548m.g Carubv10023701m.g Carubv10003470m.g Carubv10007720m.g Carubv10007554m.g Carubv10010938m.g Carubv10027402m.g Carubv10011232m.g Carubv10023282m.g
Carubv10013320m.g Carubv10009920m.g Carubv10014220m.g Carubv10002464m.g Carubv10018221m.g Carubv10009061m.g Carubv10003868m.g Carubv10005425m.g Carubv10007629m.g Carubv10026180m.g Carubv10015434m.g Carubv10025333m.g Carubv10003618m.g Carubv10024959m.g Carubv10022664m.g Carubv10020193m.g Carubv10022287m.g Carubv10020050m.g Carubv10028037m.g Carubv10027303m.g Carubv10014834m.g Carubv10003847m.g Carubv10024469m.g Carubv10019340m.g Carubv10012038m.g
Carubv10019549m.g Carubv10020430m.g Carubv10012091m.g Carubv10018158m.g Carubv10011101m.g Carubv10007495m.g Carubv10018786m.g Carubv10020793m.g Carubv10017979m.g Carubv10027359m.g Carubv10020243m.g Carubv10006520m.g Carubv10021760m.g Carubv10018141m.g Carubv10012210m.g Carubv10001944m.g Carubv10013304m.g Carubv10010102m.g Carubv10023393m.g Carubv10010305m.g Carubv10001923m.g Carubv10018597m.g Carubv10017763m.g Carubv10020925m.g Carubv10016358m.g
Carubv10015968m.g Carubv10007064m.g Carubv10009228m.g Carubv10004891m.g Carubv10002389m.g Carubv10007897m.g Carubv10006830m.g Carubv10022134m.g Carubv10027846m.g Carubv10011287m.g Carubv10009817m.g Carubv10009918m.g Carubv10025760m.g Carubv10024769m.g Carubv10001896m.g Carubv10008627m.g Carubv10024903m.g Carubv10006398m.g Carubv10016929m.g Carubv10024581m.g Carubv10016041m.g Carubv10021825m.g Carubv10003480m.g Carubv10007055m.g Carubv10019209m.g
Carubv10022330m.g Carubv10014333m.g Carubv10012434m.g Carubv10004737m.g Carubv10026422m.g Carubv10028620m.g Carubv10010089m.g Carubv10011752m.g Carubv10011795m.g Carubv10009414m.g Carubv10019229m.g Carubv10005948m.g Carubv10028579m.g Carubv10018650m.g Carubv10014131m.g Carubv10017897m.g Carubv10011572m.g Carubv10001576m.g Carubv10027087m.g Carubv10016530m.g Carubv10006354m.g Carubv10003115m.g Carubv10013408m.g Carubv10013366m.g Carubv10014522m.g
Carubv10025849m.g Carubv10022885m.g Carubv10024792m.g Carubv10000909m.g Carubv10026899m.g Carubv10009525m.g Carubv10001157m.g Carubv10005080m.g Carubv10011322m.g Carubv10000072m.g Carubv10007447m.g Carubv10018209m.g Carubv10016130m.g Carubv10023138m.g Carubv10017757m.g Carubv10020559m.g Carubv10015707m.g Carubv10014542m.g Carubv10021704m.g Carubv10009432m.g Carubv10018727m.g Carubv10002589m.g Carubv10023606m.g Carubv10016317m.g Carubv10010278m.g
Carubv10015857m.g Carubv10001281m.g Carubv10022185m.g Carubv10019672m.g Carubv10015860m.g Carubv10000133m.g Carubv10018752m.g Carubv10002549m.g Carubv10021370m.g Carubv10008058m.g Carubv10002566m.g Carubv10014438m.g Carubv10002583m.g Carubv10015218m.g Carubv10025711m.g Carubv10005125m.g Carubv10018504m.g Carubv10009925m.g Carubv10026345m.g Carubv10012169m.g Carubv10003615m.g Carubv10012232m.g Carubv10009869m.g Carubv10028462m.g Carubv10000957m.g
Carubv10019879m.g Carubv10003246m.g Carubv10006864m.g Carubv10012647m.g Carubv10008144m.g Carubv10014514m.g Carubv10002944m.g Carubv10019583m.g Carubv10003830m.g Carubv10023059m.g Carubv10017662m.g Carubv10011276m.g Carubv10015616m.g Carubv10006961m.g Carubv10020569m.g Carubv10028202m.g Carubv10026702m.g Carubv10000168m.g Carubv10009502m.g Carubv10021415m.g Carubv10012104m.g Carubv10019236m.g Carubv10025403m.g Carubv10027810m.g Carubv10025167m.g
Carubv10003298m.g Carubv10016189m.g Carubv10009853m.g Carubv10013652m.g Carubv10025519m.g Carubv10021909m.g Carubv10000318m.g Carubv10004020m.g Carubv10018114m.g Carubv10000420m.g Carubv10024807m.g Carubv10014647m.g Carubv10025035m.g Carubv10008787m.g Carubv10027969m.g Carubv10012566m.g Carubv10021472m.g Carubv10024299m.g Carubv10023998m.g Carubv10018869m.g Carubv10019595m.g Carubv10021323m.g Carubv10020899m.g Carubv10011788m.g Carubv10014569m.g
Carubv10004041m.g Carubv10022057m.g Carubv10027701m.g Carubv10000786m.g Carubv10025515m.g Carubv10014276m.g Carubv10005957m.g Carubv10016621m.g Carubv10022214m.g Carubv10021005m.g Carubv10014257m.g Carubv10023732m.g Carubv10017841m.g Carubv10006367m.g Carubv10002122m.g Carubv10021500m.g Carubv10003740m.g Carubv10025094m.g Carubv10026197m.g Carubv10003786m.g Carubv10011568m.g Carubv10003596m.g Carubv10024587m.g Carubv10013068m.g Carubv10008343m.g
Carubv10023016m.g Carubv10007098m.g Carubv10021328m.g Carubv10018390m.g Carubv10009221m.g Carubv10011165m.g Carubv10021322m.g Carubv10028390m.g Carubv10020344m.g Carubv10003894m.g Carubv10028373m.g Carubv10019292m.g Carubv10021848m.g Carubv10008023m.g Carubv10003349m.g Carubv10019035m.g Carubv10025302m.g Carubv10015044m.g Carubv10002828m.g Carubv10020767m.g Carubv10011667m.g Carubv10021514m.g Carubv10012223m.g Carubv10021602m.g Carubv10006651m.g
Carubv10018152m.g Carubv10008764m.g Carubv10010479m.g Carubv10004540m.g Carubv10021872m.g Carubv10025024m.g Carubv10011128m.g Carubv10000150m.g Carubv10024218m.g Carubv10003800m.g Carubv10028610m.g Carubv10022111m.g Carubv10017715m.g Carubv10019591m.g Carubv10018031m.g Carubv10007192m.g Carubv10015251m.g Carubv10007466m.g Carubv10019777m.g Carubv10014714m.g Carubv10018490m.g Carubv10019040m.g Carubv10027085m.g Carubv10015000m.g Carubv10013841m.g
Carubv10000860m.g Carubv10012697m.g Carubv10021702m.g Carubv10020787m.g Carubv10025010m.g Carubv10025474m.g Carubv10023945m.g Carubv10017082m.g Carubv10027057m.g Carubv10028216m.g Carubv10019411m.g Carubv10016379m.g Carubv10011206m.g Carubv10024802m.g Carubv10009430m.g Carubv10027353m.g Carubv10006729m.g Carubv10012775m.g Carubv10024398m.g Carubv10024423m.g Carubv10021223m.g Carubv10005563m.g Carubv10002817m.g Carubv10027301m.g Carubv10015171m.g
Carubv10012065m.g Carubv10021929m.g Carubv10002327m.g Carubv10017477m.g Carubv10020606m.g Carubv10018827m.g Carubv10014570m.g Carubv10025001m.g Carubv10015783m.g Carubv10018753m.g Carubv10015909m.g Carubv10015482m.g Carubv10010017m.g Carubv10025979m.g Carubv10014441m.g Carubv10000328m.g Carubv10000177m.g Carubv10007601m.g Carubv10007854m.g Carubv10024154m.g Carubv10027473m.g Carubv10017498m.g Carubv10027563m.g Carubv10028417m.g Carubv10023599m.g
Carubv10006983m.g Carubv10018988m.g Carubv10024887m.g Carubv10011300m.g Carubv10001422m.g Carubv10015652m.g Carubv10011828m.g Carubv10011281m.g Carubv10015076m.g Carubv10016431m.g Carubv10010126m.g Carubv10010598m.g Carubv10023259m.g Carubv10022003m.g Carubv10020053m.g Carubv10022993m.g Carubv10006506m.g Carubv10007326m.g Carubv10002911m.g Carubv10005968m.g Carubv10011748m.g Carubv10012716m.g Carubv10002795m.g Carubv10018171m.g Carubv10017973m.g
Carubv10028019m.g Carubv10027987m.g Carubv10023506m.g Carubv10021445m.g Carubv10027719m.g Carubv10004985m.g Carubv10022132m.g Carubv10017869m.g Carubv10009323m.g Carubv10022371m.g Carubv10028268m.g Carubv10015412m.g Carubv10018971m.g Carubv10019201m.g Carubv10018438m.g Carubv10014677m.g Carubv10002314m.g Carubv10027002m.g Carubv10014866m.g Carubv10002871m.g Carubv10002349m.g Carubv10027685m.g Carubv10019453m.g Carubv10024057m.g Carubv10004883m.g
Carubv10012470m.g Carubv10023511m.g Carubv10024122m.g Carubv10021291m.g Carubv10017054m.g Carubv10006295m.g Carubv10023150m.g Carubv10017621m.g Carubv10015820m.g Carubv10015116m.g Carubv10015811m.g Carubv10016416m.g Carubv10009190m.g Carubv10006813m.g Carubv10000977m.g Carubv10015515m.g Carubv10003996m.g Carubv10002048m.g Carubv10007367m.g Carubv10024595m.g Carubv10014445m.g Carubv10001149m.g Carubv10004914m.g Carubv10005032m.g Carubv10002982m.g
Carubv10015100m.g Carubv10028523m.g Carubv10020123m.g Carubv10016941m.g Carubv10019478m.g Carubv10028628m.g Carubv10024613m.g Carubv10011180m.g Carubv10007391m.g Carubv10018792m.g Carubv10005384m.g Carubv10012070m.g Carubv10028515m.g Carubv10025225m.g Carubv10027826m.g Carubv10001306m.g Carubv10022243m.g Carubv10014187m.g Carubv10002959m.g Carubv10008452m.g Carubv10000254m.g Carubv10011786m.g Carubv10006835m.g Carubv10016213m.g Carubv10028249m.g
Carubv10009833m.g Carubv10003653m.g Carubv10003022m.g Carubv10024703m.g Carubv10013636m.g Carubv10021835m.g Carubv10012386m.g Carubv10027820m.g Carubv10011131m.g Carubv10022681m.g Carubv10025394m.g Carubv10024454m.g Carubv10010134m.g Carubv10018091m.g Carubv10021383m.g Carubv10005592m.g Carubv10007962m.g Carubv10002339m.g Carubv10022480m.g Carubv10025472m.g Carubv10023318m.g Carubv10019406m.g Carubv10003463m.g Carubv10024253m.g Carubv10025115m.g
Carubv10001494m.g Carubv10006749m.g Carubv10012041m.g Carubv10014558m.g Carubv10013678m.g Carubv10023404m.g Carubv10006907m.g Carubv10001252m.g Carubv10009144m.g Carubv10006026m.g Carubv10025713m.g Carubv10007515m.g Carubv10008001m.g Carubv10016291m.g Carubv10002268m.g Carubv10015867m.g Carubv10016353m.g Carubv10015853m.g Carubv10014631m.g Carubv10003324m.g Carubv10001644m.g Carubv10011173m.g Carubv10013195m.g Carubv10002937m.g Carubv10017008m.g
Carubv10015260m.g Carubv10023074m.g Carubv10015696m.g Carubv10001601m.g Carubv10021588m.g Carubv10022749m.g Carubv10006897m.g Carubv10026649m.g Carubv10014947m.g Carubv10019525m.g Carubv10018121m.g Carubv10019953m.g Carubv10001682m.g Carubv10027581m.g Carubv10014476m.g Carubv10012082m.g Carubv10003777m.g Carubv10003452m.g Carubv10016036m.g Carubv10016882m.g Carubv10009537m.g Carubv10024560m.g Carubv10012309m.g Carubv10010339m.g Carubv10002604m.g
Carubv10019640m.g Carubv10006794m.g Carubv10011000m.g Carubv10021672m.g Carubv10026905m.g Carubv10027325m.g Carubv10019972m.g Carubv10018023m.g Carubv10007883m.g Carubv10007703m.g Carubv10028630m.g Carubv10003947m.g Carubv10015538m.g Carubv10025062m.g Carubv10022546m.g Carubv10011547m.g Carubv10008560m.g Carubv10007571m.g Carubv10002432m.g Carubv10026318m.g Carubv10002914m.g Carubv10004965m.g Carubv10000249m.g Carubv10002726m.g Carubv10011603m.g
Carubv10027364m.g Carubv10022117m.g Carubv10025682m.g Carubv10017306m.g Carubv10003072m.g Carubv10022123m.g Carubv10018731m.g Carubv10014004m.g Carubv10021798m.g Carubv10009733m.g Carubv10025071m.g Carubv10021356m.g Carubv10020721m.g Carubv10012140m.g Carubv10003725m.g Carubv10018995m.g Carubv10015604m.g Carubv10003159m.g Carubv10012589m.g Carubv10012284m.g Carubv10023115m.g Carubv10027603m.g Carubv10008826m.g Carubv10012135m.g Carubv10028587m.g
Carubv10014803m.g Carubv10027915m.g Carubv10021892m.g Carubv10015416m.g Carubv10020179m.g Carubv10016498m.g Carubv10028321m.g Carubv10006766m.g Carubv10008502m.g Carubv10024726m.g Carubv10003704m.g Carubv10003078m.g Carubv10027508m.g Carubv10018628m.g Carubv10002259m.g Carubv10001933m.g Carubv10003910m.g Carubv10011655m.g Carubv10019570m.g Carubv10009146m.g Carubv10023158m.g Carubv10021855m.g Carubv10011110m.g Carubv10002720m.g Carubv10024794m.g
Carubv10024547m.g Carubv10012035m.g Carubv10004426m.g Carubv10020974m.g Carubv10007389m.g Carubv10022988m.g Carubv10025179m.g Carubv10027321m.g Carubv10008153m.g Carubv10021213m.g Carubv10021379m.g Carubv10017222m.g Carubv10011577m.g Carubv10017211m.g Carubv10020347m.g Carubv10003892m.g Carubv10004685m.g Carubv10003838m.g Carubv10006638m.g Carubv10001716m.g Carubv10028341m.g Carubv10012711m.g Carubv10011929m.g Carubv10001854m.g Carubv10009885m.g
Carubv10025203m.g Carubv10011846m.g Carubv10025401m.g Carubv10010143m.g Carubv10013804m.g Carubv10000958m.g Carubv10018486m.g Carubv10019097m.g Carubv10000880m.g Carubv10018213m.g Carubv10007288m.g Carubv10011162m.g Carubv10015593m.g Carubv10005072m.g Carubv10011029m.g Carubv10024943m.g Carubv10012137m.g Carubv10016175m.g Carubv10006523m.g Carubv10012630m.g Carubv10018238m.g Carubv10016088m.g Carubv10017904m.g Carubv10007885m.g Carubv10019309m.g
Carubv10004551m.g Carubv10012646m.g Carubv10007280m.g Carubv10022949m.g Carubv10025726m.g Carubv10026976m.g Carubv10018517m.g Carubv10001425m.g Carubv10015916m.g Carubv10021897m.g Carubv10022082m.g Carubv10010138m.g Carubv10004687m.g Carubv10026699m.g Carubv10011255m.g Carubv10019121m.g Carubv10015160m.g Carubv10025739m.g Carubv10020234m.g Carubv10010473m.g Carubv10027140m.g Carubv10016112m.g Carubv10008797m.g Carubv10012005m.g Carubv10017853m.g
Carubv10013550m.g Carubv10014541m.g Carubv10009084m.g Carubv10001668m.g Carubv10018778m.g Carubv10025166m.g Carubv10008034m.g Carubv10014290m.g Carubv10016325m.g Carubv10017033m.g Carubv10026590m.g Carubv10017986m.g Carubv10025356m.g Carubv10027332m.g Carubv10024029m.g Carubv10027889m.g Carubv10026819m.g Carubv10015290m.g Carubv10021471m.g Carubv10007300m.g Carubv10013294m.g Carubv10028190m.g Carubv10019005m.g Carubv10023670m.g Carubv10019554m.g
Carubv10024464m.g Carubv10007847m.g Carubv10015555m.g Carubv10028018m.g Carubv10010911m.g Carubv10011638m.g Carubv10002533m.g Carubv10010699m.g Carubv10006199m.g Carubv10010667m.g Carubv10025422m.g Carubv10028520m.g Carubv10013455m.g Carubv10023731m.g Carubv10013507m.g Carubv10027998m.g Carubv10009856m.g Carubv10015356m.g Carubv10017301m.g Carubv10024649m.g Carubv10009666m.g Carubv10020278m.g Carubv10002908m.g Carubv10019799m.g Carubv10012152m.g
Carubv10021549m.g Carubv10015111m.g Carubv10020825m.g Carubv10019552m.g Carubv10018300m.g Carubv10002410m.g Carubv10022090m.g Carubv10013019m.g Carubv10000252m.g Carubv10012578m.g Carubv10011498m.g Carubv10011711m.g Carubv10016959m.g Carubv10016408m.g Carubv10006554m.g Carubv10006036m.g Carubv10019584m.g Carubv10001139m.g Carubv10026420m.g Carubv10010171m.g Carubv10023819m.g Carubv10027620m.g Carubv10010570m.g Carubv10022171m.g Carubv10013895m.g
Carubv10015214m.g Carubv10023834m.g Carubv10010921m.g Carubv10015722m.g Carubv10012532m.g Carubv10027566m.g Carubv10023970m.g Carubv10024412m.g Carubv10006359m.g Carubv10001647m.g Carubv10007921m.g Carubv10023741m.g Carubv10021355m.g Carubv10011486m.g Carubv10002764m.g Carubv10011422m.g Carubv10002372m.g Carubv10005085m.g Carubv10006138m.g Carubv10006689m.g Carubv10026337m.g Carubv10025183m.g Carubv10010715m.g Carubv10010419m.g Carubv10013889m.g
Carubv10006667m.g Carubv10019674m.g Carubv10016250m.g Carubv10005922m.g Carubv10007406m.g Carubv10011351m.g Carubv10027094m.g Carubv10004697m.g Carubv10004782m.g Carubv10004807m.g Carubv10008878m.g Carubv10010498m.g Carubv10005509m.g Carubv10011968m.g Carubv10001297m.g Carubv10006482m.g Carubv10025485m.g Carubv10024954m.g Carubv10023262m.g Carubv10013903m.g Carubv10011371m.g Carubv10016935m.g Carubv10006910m.g Carubv10019487m.g Carubv10011545m.g
Carubv10002496m.g Carubv10017235m.g Carubv10018408m.g Carubv10021311m.g Carubv10008066m.g Carubv10008646m.g Carubv10018439m.g Carubv10016954m.g Carubv10001522m.g Carubv10016377m.g Carubv10026234m.g Carubv10020188m.g Carubv10006310m.g Carubv10022418m.g Carubv10015315m.g Carubv10010738m.g Carubv10008796m.g Carubv10026355m.g Carubv10021736m.g Carubv10003906m.g Carubv10015660m.g Carubv10011369m.g Carubv10011804m.g Carubv10001631m.g Carubv10008003m.g
Carubv10025339m.g Carubv10012742m.g Carubv10019943m.g Carubv10004708m.g Carubv10011017m.g Carubv10016478m.g Carubv10005874m.g Carubv10014377m.g Carubv10022669m.g Carubv10025926m.g Carubv10028247m.g Carubv10005900m.g Carubv10016313m.g Carubv10002275m.g Carubv10022462m.g Carubv10015663m.g Carubv10002251m.g Carubv10006216m.g Carubv10006750m.g Carubv10004480m.g Carubv10025967m.g Carubv10027413m.g Carubv10025307m.g Carubv10012688m.g Carubv10004680m.g
Carubv10024518m.g Carubv10015409m.g Carubv10010046m.g Carubv10002112m.g Carubv10020263m.g Carubv10007090m.g Carubv10004099m.g Carubv10019364m.g Carubv10023969m.g Carubv10022345m.g Carubv10018501m.g Carubv10026886m.g Carubv10000086m.g Carubv10003058m.g Carubv10024806m.g Carubv10017884m.g Carubv10000161m.g Carubv10012463m.g Carubv10008092m.g Carubv10028030m.g Carubv10022306m.g Carubv10024100m.g Carubv10007873m.g Carubv10000690m.g Carubv10020775m.g
Carubv10028088m.g Carubv10002277m.g Carubv10003282m.g Carubv10022465m.g Carubv10017350m.g Carubv10009263m.g Carubv10025399m.g Carubv10028411m.g Carubv10016537m.g Carubv10010427m.g Carubv10022422m.g Carubv10006383m.g Carubv10011558m.g Carubv10019566m.g Carubv10007925m.g Carubv10028382m.g Carubv10015886m.g Carubv10028643m.g Carubv10018008m.g Carubv10021245m.g Carubv10016144m.g Carubv10007025m.g Carubv10019615m.g Carubv10005351m.g Carubv10007504m.g
Carubv10021715m.g Carubv10017152m.g Carubv10004638m.g Carubv10026387m.g Carubv10028007m.g Carubv10016594m.g Carubv10007792m.g Carubv10007675m.g Carubv10011829m.g Carubv10021267m.g Carubv10013662m.g Carubv10000722m.g Carubv10014539m.g Carubv10003771m.g Carubv10022017m.g Carubv10021744m.g Carubv10004135m.g Carubv10025664m.g Carubv10025670m.g Carubv10012417m.g Carubv10011396m.g Carubv10002846m.g Carubv10016774m.g Carubv10027905m.g Carubv10026535m.g
Carubv10007578m.g Carubv10012028m.g Carubv10006438m.g Carubv10002890m.g Carubv10024711m.g Carubv10025151m.g Carubv10003642m.g Carubv10019437m.g Carubv10001499m.g Carubv10002667m.g Carubv10022431m.g Carubv10008310m.g Carubv10023435m.g Carubv10006584m.g Carubv10028344m.g Carubv10004388m.g Carubv10025615m.g Carubv10024202m.g Carubv10027811m.g Carubv10003667m.g Carubv10020604m.g Carubv10023862m.g Carubv10009713m.g Carubv10017501m.g Carubv10017709m.g
Carubv10018700m.g Carubv10003208m.g Carubv10003402m.g Carubv10003109m.g Carubv10025253m.g Carubv10024685m.g Carubv10005285m.g Carubv10021949m.g Carubv10017329m.g Carubv10022337m.g Carubv10021597m.g Carubv10003455m.g Carubv10010362m.g Carubv10021156m.g Carubv10021103m.g Carubv10005575m.g Carubv10018940m.g Carubv10026753m.g Carubv10004647m.g Carubv10004386m.g Carubv10010508m.g Carubv10013323m.g Carubv10020157m.g Carubv10028633m.g Carubv10011790m.g
Carubv10024030m.g Carubv10003234m.g Carubv10028120m.g Carubv10014675m.g Carubv10002118m.g Carubv10018403m.g Carubv10027663m.g Carubv10005056m.g Carubv10013215m.g Carubv10026196m.g Carubv10015274m.g Carubv10027790m.g Carubv10022572m.g Carubv10007151m.g Carubv10021214m.g Carubv10005947m.g Carubv10018723m.g Carubv10016960m.g Carubv10026948m.g Carubv10021958m.g Carubv10002207m.g Carubv10004889m.g
